Protoporphyrin-IX biosynthesis in Oppiella nova

Class: Porphyrin-containing compound metabolism. Proteins placed by automatic annotation (unreviewed entries).

Sub-pathway: 5-aminolevulinate from glycine
Step 1 of 1: 5-aminolevulinate synthase (EC 2.3.1.37). Genes: ONB1V03_LOCUS8653 (A0A7R9M1W2)
  succinyl-CoA + glycine + H(+) = 5-aminolevulinate + CO2 + CoA [RHEA:12921]

Sub-pathway: coproporphyrinogen-III from 5-aminolevulinate
Step 1 of 4: porphobilinogen synthase (EC 4.2.1.24). Genes: ONB1V03_LOCUS13438 (A0A7R9MBB7), ONB1V03_LOCUS14577 (A0A7R9MDD5), ONB1V03_LOCUS13437 (A0A7R9QT45), ONB1V03_LOCUS22907 (A0A7R9R2R7), ONB1V03_LOCUS23675 (A0A7R9R3E3)
  2 5-aminolevulinate = porphobilinogen + 2 H2O + H(+) [RHEA:24064]
Step 4 of 4: uroporphyrinogen decarboxylase (EC 4.1.1.37). Genes: ONB1V03_LOCUS2094 (A0A7R9LFX2), ONB1V03_LOCUS13430 (A0A7R9QTN5)
  uroporphyrinogen III + 4 H(+) = coproporphyrinogen III + 4 CO2 [RHEA:19865]

Sub-pathway: protoporphyrin-IX from protoporphyrinogen-IX
Step 1 of 1: protoporphyrinogen oxidase (EC 1.3.3.4). Genes: ONB1V03_LOCUS514 (A0A7R9L8G1)
  protoporphyrinogen IX + 3 O2 = protoporphyrin IX + 3 H2O2 [RHEA:25576]

Not placed at a step:
Member: thiamine phosphate synthase (EC 2.5.1.3). Genes: ONB1V03_LOCUS1262 (A0A7R9QB22)
  4-methyl-5-(2-phosphooxyethyl)-thiazole + 4-amino-2-methyl-5-(diphosphooxymethyl)pyrimidine + H(+) = thiamine phosphate + diphosphate [RHEA:22328]
  2-(2-carboxy-4-methylthiazol-5-yl)ethyl phosphate + 4-amino-2-methyl-5-(diphosphooxymethyl)pyrimidine + 2 H(+) = thiamine phosphate + CO2 + diphosphate [RHEA:47848]
  2-[(2R,5Z)-2-carboxy-4-methylthiazol-5(2H)-ylidene]ethyl phosphate + 4-amino-2-methyl-5-(diphosphooxymethyl)pyrimidine + 2 H(+) = thiamine phosphate + CO2 + diphosphate [RHEA:47844]
Other members. Genes: ONB1V03_LOCUS16052 (A0A7R9MFU2), ONB1V03_LOCUS1192 (A0A7R9Q9X9), ONB1V03_LOCUS2182 (A0A7R9QBU0)
